L-alanine degradation via dehydrogenase pathway in Mycobacterium liflandii 128FXT

Class: Amino-acid degradation. Proteins placed by automatic annotation (unreviewed entries).

Sub-pathway: NH(3) and pyruvate from L-alanine
Step 1 of 1: alanine dehydrogenase (EC 1.4.1.1). Genes: ald (MULP_02099, L7V9B7)
  L-alanine + NAD(+) + H2O = pyruvate + NH4(+) + NADH + H(+) [RHEA:18405]
